Glycolysis in Actinomyces marmotae

Class: Carbohydrate degradation. Proteins placed by automatic annotation (unreviewed entries).

Sub-pathway: D-glyceraldehyde 3-phosphate and glycerone phosphate from D-glucose
Step 2 of 4: glucose-6-phosphate isomerase (EC 5.3.1.9). Genes: pgi (HPC72_05090, A0A6M8B516)
  alpha-D-glucose 6-phosphate = beta-D-fructose 6-phosphate [RHEA:11816]
Step 3 of 4: diphosphate--fructose-6-phosphate 1-phosphotransferase (EC 2.7.1.90). Genes: pfp (HPC72_04570, A0A6M8AZD3)
  beta-D-fructose 6-phosphate + diphosphate = beta-D-fructose 1,6-bisphosphate + phosphate + H(+) [RHEA:13613]
Step 3 of 4: 6-phosphofructokinase (EC 2.7.1.11). Genes: HPC72_07695 (A0A6M8B3X1)
  beta-D-fructose 6-phosphate + ATP = beta-D-fructose 1,6-bisphosphate + ADP + H(+) [RHEA:16109]
Step 4 of 4: fructose-bisphosphate aldolase (EC 4.1.2.13). Genes: fbaA (HPC72_01185, A0A6M8B301)
  beta-D-fructose 1,6-bisphosphate = D-glyceraldehyde 3-phosphate + dihydroxyacetone phosphate [RHEA:14729]

Sub-pathway: D-glyceraldehyde 3-phosphate from glycerone phosphate
Step 1 of 1: triose-phosphate isomerase (EC 5.3.1.1). Genes: tpiA (HPC72_05040, A0A6M8B4Z7)
  D-glyceraldehyde 3-phosphate = dihydroxyacetone phosphate [RHEA:18585]

Sub-pathway: pyruvate from D-glyceraldehyde 3-phosphate
Step 2 of 5: phosphoglycerate kinase (EC 2.7.2.3). Genes: pgk (HPC72_05035, A0A6M8AYU3)
  (2R)-3-phosphoglycerate + ATP = (2R)-3-phospho-glyceroyl phosphate + ADP [RHEA:14801]
Step 3 of 5: phosphoglycerate mutase (2,3-diphosphoglycerate-dependent) (EC 5.4.2.11); phosphoglycerate mutase (2,3-diphosphoglycerate-independent) (EC 5.4.2.12). Genes: gpmA (HPC72_00930, A0A6M8B7X4)
  (2R)-2-phosphoglycerate = (2R)-3-phosphoglycerate [RHEA:15901]
Step 4 of 5: phosphopyruvate hydratase (EC 4.2.1.11). Genes: eno (HPC72_08810, A0A6M8B075)
  (2R)-2-phosphoglycerate = phosphoenolpyruvate + H2O [RHEA:10164]
Step 5 of 5: pyruvate kinase (EC 2.7.1.40). Genes: pyk (HPC72_04870, A0A6M8B6E3)
  pyruvate + ATP = phosphoenolpyruvate + ADP + H(+) [RHEA:18157]

Not placed at a step:
Other members. Genes: HPC72_00235 (A0A6M8B618)
